Acetyl-CoA biosynthesis in Methylomonas methanica MC09

Class: Metabolic intermediate biosynthesis. Proteins placed by automatic annotation (unreviewed entries).

Sub-pathway: acetyl-CoA from acetate
Step 1 of 2: acetate kinase (EC 2.7.2.1). Genes: ackA (Metme_2768, G0A011)
  acetate + ATP = acetyl phosphate + ADP [RHEA:11352]
Step 2 of 2: phosphate acetyltransferase (EC 2.3.1.8). Genes: Metme_2766 (G0A009)
  acetyl-CoA + phosphate = acetyl phosphate + CoA [RHEA:19521]
